EGLN3
Organism: Homo sapiens
Evidence: text mining, prediction, high-throughput screens or automatic expansion of pathway diagrams; not curated as such by hand
Identifier: Q9H6Z9
Protein name: Prolyl hydroxylase EGLN3

Text-mined or predicted regulation:
- UNCX (Homeobox protein unc-4 homolog) induces transcription of EGLN3 [ExTRI; PMID 22451659, 22961008]
- ARNT (Aryl hydrocarbon receptor nuclear translocator) regulates transcription of EGLN3 [PAZAR, ReMap, DoRothEA confidence D; PMID 15823097]
- Transcription factors without a cited paper, each regulates transcription of EGLN3: AHR, AR, ARID3A, ASCL1, ATF1, ATF7, BMAL1, BRF2, CDX2, CEBPG, CLOCK, CREB1, CXXC4, EBF1, ELF3, EOMES, ERG, ESRRA, ETV1, FOSL1, FOXK2, GABPA, GATA1, GATA4, GATA6, GRHL2, GTF2B, HHEX, HINFP, HMBOX1, HOXB13, IKZF1, IRF1, JUNB, JUND, KLF4, MAFF, MAX, MBD1, MEIS1, MEIS2, MYB, MYBL2, MYC, MYOD1, NCOA1, NCOA2, NCOA3, NFE2L1, NME2, NR2F2, NR2F6, NR3C1, NR5A2, PAX8, PBX2, PCGF2, PGR, PKNOX1, POU5F1, RELA, RUNX1, RUNX3, SETDB1, SIX2, SMAD1, SOX10, SOX11, SOX13, SOX6, STAT3, STAT5A, TBP, TBX21, TCF7, TCF7L2, TEAD1, TEAD4, TERF1, TFAP4, TP73, TWIST1, USF1, USF2, XBP1, ZEB2, ZHX2, ZNF143, ZNF175, ZNF24, ZNF318, ZNF750 [ReMap, DoRothEA confidence D]; BACH1, MAFG, NFE2, ZKSCAN1 [HOCOMOCO, ReMap, DoRothEA confidence C]; BACH2, NFE2L2 [HOCOMOCO, JASPAR, ReMap, DoRothEA confidence C]; BHLHE40 [ARACNe-GTEx, ReMap, DoRothEA confidence C]; CEBPA, E2F4, EGR1, PRDM14, TP53, ZNF263 [PAZAR, DoRothEA confidence D]; CEBPB, FOXA2, SP1 [ENCODE-distal, ReMap, DoRothEA confidence D]; CTCF, FOXA1, HNF4A [ENCODE-distal, PAZAR, ReMap, DoRothEA confidence B]; E2F1, ESR1, FOS, FOXP1, GATA2, GATA3, MITF, SOX2, SPI1, TAL1, TFAP2C [PAZAR, ReMap, DoRothEA confidence B]; E2F6, EP300, HDAC2, HNF4G, RAD21, RXRA [ENCODE-distal]; MAFK [ENCODE-distal, ENCODE-proximal, HOCOMOCO, ReMap, DoRothEA confidence C]; POU2F2, ZNF384 [JASPAR, ReMap, DoRothEA confidence C]